Organism: Zostera marina
Source: MapMan bin assignment (PLAZA 5.0)

Genes assigned to this bin (1):
- Zosma04g24510

MapMan bin: Multi-process regulation > phosphatidylinositol and inositol phosphate system > degradation > phosphatidylinositol 3-phosphate phosphatase (MTM)
Identifier: 27.5.2.6
Parent bin: Multi-process regulation > phosphatidylinositol and inositol phosphate system > degradation
